L-threonine biosynthesis in Orlajensenia flava

Class: Amino-acid biosynthesis. Proteins placed by automatic annotation (unreviewed entries).

Sub-pathway: L-threonine from L-aspartate
Step 1 of 5: aspartate kinase (EC 2.7.2.4). Genes: E6C70_13895 (A0A4S4FLT9)
  L-aspartate + ATP = 4-phospho-L-aspartate + ADP [RHEA:23776]
Step 2 of 5: aspartate-semialdehyde dehydrogenase (EC 1.2.1.11). Genes: asd (E6C70_13900, A0A4S4FLC3)
  L-aspartate 4-semialdehyde + phosphate + NADP(+) = 4-phospho-L-aspartate + NADPH + H(+) [RHEA:24284]
Step 3 of 5: homoserine dehydrogenase (EC 1.1.1.3). Genes: E6C70_06230 (A0A4S4FX96)
  L-homoserine + NAD(+) = L-aspartate 4-semialdehyde + NADH + H(+) [RHEA:15757]
  L-homoserine + NADP(+) = L-aspartate 4-semialdehyde + NADPH + H(+) [RHEA:15761]
Step 4 of 5: homoserine kinase (EC 2.7.1.39). Genes: thrB (E6C70_06220, A0A4S4FYU5)
  L-homoserine + ATP = O-phospho-L-homoserine + ADP + H(+) [RHEA:13985]
Step 5 of 5: threonine synthase (EC 4.2.3.1). Genes: E6C70_06225 (A0A4S4FX81)
  O-phospho-L-homoserine + H2O = L-threonine + phosphate [RHEA:10840]
